beta-Lactam resistance - Ponticoccus alexandrii
KEGG pathway palx01501
Organism: Ponticoccus alexandrii (Prokaryotes > Bacteria > Alphaproteobacteria > Ponticoccus)
The steps and any description are KEGG's general ones. This genome's genes are matched to them by orthology.
Class: Human Diseases > Drug resistance: antimicrobial

[Interactions and regulation (reference wiring, genes placed by orthology)]
- GQA70_04770 [ompU] activates beta-Lactam antibiotics.
- beta-Lactam antibiotics inhibits GQA70_09475 [mrcA], mrdA, GQA70_12835 [ftsI] and the complex of GQA70_20950 [acrB] + GQA70_20945 [acrA] + GQA70_13550 [tolC].
- beta-Lactam antibiotics indirectly activates GQA70_09870 [oppD].
- GQA70_09870 [oppD] indirectly activates nagZ.
- blaOXA inhibits beta-Lactam antibiotics.

[Genes]
- GQA70_04770: porin [K08720]
- nagZ (GQA70_08890): beta-N-acetylhexosaminidase [K01207; EC 3.2.1.52]
- GQA70_09870: ATP-binding cassette domain-containing protein [K15583]
- GQA70_20945: efflux RND transporter periplasmic adaptor subunit [K03585]
- GQA70_20950: multidrug efflux RND transporter permease subunit [K18138]
- GQA70_13550: TolC family outer membrane protein [K12340]
- GQA70_09475: PBP1A family penicillin-binding protein [K05366; EC 2.4.99.28, 3.4.16.4]
- mrdA (GQA70_14295): penicillin-binding protein 2 [K05515; EC 3.4.16.4]
- GQA70_12835: penicillin-binding protein 2 [K03587; EC 3.4.16.4]
- blaOXA (GQA70_23795): class D beta-lactamase [K17838; EC 3.5.2.6]
